IMP biosynthesis via salvage pathway in Sulfobacillus harzensis

Class: Purine metabolism. Proteins placed by automatic annotation (unreviewed entries).

Sub-pathway: IMP from hypoxanthine
Step 1 of 1: hypoxanthine phosphoribosyltransferase (EC 2.4.2.8). Genes: hpt (HIJ39_16440, A0A7Y0L6H1)
  GMP + diphosphate = guanine + 5-phospho-alpha-D-ribose 1-diphosphate [RHEA:25424]
  IMP + diphosphate = hypoxanthine + 5-phospho-alpha-D-ribose 1-diphosphate [RHEA:17973]
